One subsystem of 244447 (GEMsforTrophicLevels), a genome-scale metabolic model of Cynoglossus semilaevis: 34 reactions and 24 genes.

reaction | equation | compartment | EC | gene rule | PMID
HMR_1945 | H+ + NADPH + O2 + pregnenolone -> 17alpha-hydroxypregnenolone + H2O + NADP+ | endoplasmic reticulum | 1.14.99.9 | cyp17a1 | -
HMR_1960 | 17alpha-hydroxypregnenolone + NADPH + O2 <-> acetate + dehydroepiandrosterone + H2O + NADP+ | endoplasmic reticulum | 1.14.99.- | bco2b or bco2l or cyp17a1 | 7578007, 10049998
3Beta-Hydroxy-Delta5-Steroid Dehydrogenase | dehydroepiandrosterone + NAD+ -> 5-androstene-3,17-dione + H+ + NADH | endoplasmic reticulum | 1.1.1.145 | tdh2 | -
Steroid Delta-Isomerase | 5-androstene-3,17-dione + H+ + NAD+ -> 4-androstene-3,17-dione + NADH | endoplasmic reticulum | 5.3.3.1 | tdh2 | 2243100, 9536209
HMR_1974 | 4-androstene-3,17-dione + H+ + NADPH -> NADP+ + testosterone | endoplasmic reticulum | 1.1.1.62, 1.1.1.64 | LOC103379744 or hsd17b12a or hsd17b12b or LOC103376747 or LOC103395808 or akr1a1a or LOC103396032 or LOC103396033 or LOC103384179 or hsd17b1 or hsd17b3 or hsd17b2 | 10049998
HMR_1977 | H+ + NADPH + testosterone -> 5-alpha-dihydrotestosterone + NADP+ | endoplasmic reticulum | 1.3.1.22 | srd5a3 or srd5a1 or srd5a2a | 2339109, 1944596, 9208814, 17986282, 9536209
HMR_2024 | 5-alpha-dihydrotestosterone + NADH <-> androstenediol + H+ + NAD+ | endoplasmic reticulum | 1.1.1.145 | tdh2 | 11134149, 10487690
Steryl-Sulfatase | 5-alpha-dihydrotestosterone + H+ + sulfate <-> H2O + 5alpha-dihydrotestosterone-sulfate | endoplasmic reticulum | 3.1.6.2 | sts | 11886493
HMR_2015 | 4-androstene-3,17-dione + H+ + NADPH <-> 5alpha-androstane-3,17-dione + NADP+ | endoplasmic reticulum | 1.3.1.22 | srd5a3 or srd5a1 or srd5a2a | -
HMR_2017 | 5alpha-androstane-3,17-dione + H+ + NADH -> androsterone + NAD+ | endoplasmic reticulum | 1.1.1.209, 1.1.1.213, 1.1.1.50 | LOC103379744 or akr1a1a or LOC103396032 or LOC103396033 or LOC103384179 | -
Steryl-Sulfatase | androsterone + H+ + sulfate <-> H2O + androsterone sulfate | endoplasmic reticulum | 3.1.6.2 | sts | 2969800
HMR_2019 | 5alpha-androstane-3,17-dione + H+ + NADPH -> androsterone + NADP+ | endoplasmic reticulum | 1.1.1.209, 1.1.1.213, 1.1.1.50 | LOC103379744 or akr1a1a or LOC103396032 or LOC103396033 or LOC103384179 | -
HMR_1953 | H2O + pregnenolone sulfate -> H+ + pregnenolone + sulfate | cytosol | 3.1.6.2 | sts | 10049998, 1606923
Steroid 17Alpha-Monooxygenase | H+ + NADPH + O2 + pregnenolone -> 17alpha-hydroxypregnenolone + H2O + NADP+ | cytosol | 1.14.99.9 | cyp17a1 | 10406467
17Alpha-Hydroxypregnenolone Acetaldehyde-Lyase | 17alpha-hydroxypregnenolone + 2 H+ + 2 NADPH + O2 -> acetaldehyde + dehydroepiandrosterone + 2 H2O + 2 NADP+ | cytosol | 4.1.2.30 | cyp17a1 | 10406467, 9536209
3Beta-Hydroxy-Delta5-Steroid Dehydrogenase | dehydroepiandrosterone + NAD+ -> 5-androstene-3,17-dione + H+ + NADH | cytosol | 1.1.1.145 | tdh2 | -
Steroid Delta-Isomerase | 5-androstene-3,17-dione + H+ + NAD+ -> 4-androstene-3,17-dione + NADH | cytosol | 5.3.3.1 | tdh2 | 2243100, 9536209
HMR_1973 | 4-androstene-3,17-dione + H+ + NADPH -> NADP+ + testosterone | cytosol | 1.1.1.62, 1.1.1.64 | LOC103379744 or hsd17b12a or hsd17b12b or LOC103376747 or LOC103395808 or akr1a1a or LOC103396032 or LOC103396033 or LOC103384179 or hsd17b1 or hsd17b3 or hsd17b2 | 2197970, 8547185, 8075637, 9536209, 10049998
3-Oxo-5Alpha-Steroid 4-Dehydrogenase (NADP+) | H+ + NADPH + testosterone -> 5-alpha-dihydrotestosterone + NADP+ | cytosol | 1.3.1.22 | srd5a3 or srd5a1 or srd5a2a | 2339109, 1944596, 9208814, 17986282, 9536209
HMR_1978 | 5-alpha-dihydrotestosterone + H+ + NADPH <-> 5alpha-androstane-3alpha,17beta-diol + NADP+ | cytosol | 1.1.1.50 | LOC103379744 or akr1a1a or LOC103396032 or LOC103396033 or LOC103384179 | 11134149, 10487690
HMR_2022 | 5-alpha-dihydrotestosterone + NADH <-> androstenediol + H+ + NAD+ | cytosol | 1.1.1.145 | tdh2 | 11134149, 10487690
HMR_2025 | 5-alpha-dihydrotestosterone + H+ + sulfate <-> 5alpha-dihydrotestosterone-sulfate + H2O | cytosol | 3.1.6.2 | sts | 11886493
Delta4-3-Oxosteroid 5Beta-Reductase | 4-androstene-3,17-dione + H+ + NADPH <-> 5alpha-androstane-3,17-dione + NADP+ | cytosol | 1.3.1.3, 1.3.99.6 | slc6a13 | -
3 (Or 17)Alpha-Hydroxysteroid Dehydrogenase | 5alpha-androstane-3,17-dione + H+ + NADH -> androsterone + NAD+ | cytosol | 1.1.1.209, 1.1.1.213, 1.1.1.50 | LOC103379744 or akr1a1a or LOC103396032 or LOC103396033 or LOC103384179 | -
HMR_2020 | androsterone sulfate + H2O <-> androsterone + H+ + sulfate | cytosol | 3.1.6.2 | sts | 2969800
3 (Or 17)Alpha-Hydroxysteroid Dehydrogenase | 5alpha-androstane-3,17-dione + H+ + NADPH -> androsterone + NADP+ | cytosol | 1.1.1.209, 1.1.1.213, 1.1.1.50 | LOC103379744 or akr1a1a or LOC103396032 or LOC103396033 or LOC103384179 | -
HMR_1969 | dehydroepiandrosterone + PAPS -> dehydroepiandrosterone sulfate + H+ + PAP | cytosol | 2.8.2.4 | LOC103382275 or sult2st3 or LOC103385521 | 7589785, 10049998
HMR_1959 | 17alpha-hydroxypregnenolone + NADPH + O2 -> acetate + dehydroepiandrosterone + H2O + NADP+ | cytosol | 1.14.99.- | bco2b or bco2l or cyp17a1 | 7578007, 10049998
3Beta-Hydroxy-Delta5-Steroid Dehydrogenase | 17alpha-hydroxypregnenolone + NAD+ -> H+ + NADH + pregn-5-ene-3,20-dione-17-ol | cytosol | 1.1.1.145 | tdh2 | 2243100, 2770297, 1944309, 12832414
Steroid Delta-Isomerase | pregn-5-ene-3,20-dione-17-ol -> 17alpha-hydroxyprogesterone | cytosol | 5.3.3.1 | tdh2 | 2243100
HMR_1963 | 17alpha-hydroxypregnenolone sulfate + H2O -> 17alpha-hydroxypregnenolone + H+ + sulfate | cytosol | 3.1.6.2 | sts | 1606923, 10049998
3Beta-Hydroxy-Delta5-Steroid Dehydrogenase | H+ + NAD+ + androstenediol <-> NADH + 5-alpha-dihydrotestosterone | mitochondria | 1.1.1.145 | tdh2 | 10487690, 11134149
Steryl-Sulfatase | H+ + sulfate + 5-alpha-dihydrotestosterone <-> H2O + 5alpha-dihydrotestosterone-sulfate | lysosome | 3.1.6.2 | sts | 11886493
Steryl-Sulfatase | H+ + sulfate + androsterone <-> H2O + androsterone sulfate | lysosome | 3.1.6.2 | sts | 2969800

Subsystem: Androgen metabolism